Organism: Aegilops tauschii
Source: MapMan bin assignment (PLAZA 5.0)

Genes assigned to this bin (2):
- AET7Gv20431800
- AET7Gv20158600

MapMan bin: Protein modification > phosphorylation > TKL protein kinase superfamily > LRR-XIII protein kinase families > protein kinase (LRR-XIIIb)
Identifier: 18.4.1.13.2
Parent bin: Protein modification > phosphorylation > TKL protein kinase superfamily > LRR-XIII protein kinase families
